Metabolic network rhea_PYRFU of Pyrococcus furiosus (strain ATCC 43587 / DSM 3638 / JCM 8422 / Vc1): one group of reactions.

- acetate--CoA ligase (ADP-forming): acetyl-CoA + ADP + phosphate <=> CoA + ATP + acetate [generic compartment 1]. Genes: acdAI or acdAII or acdBI or acdBII

Group: Ligases: forming carbon-sulfur bonds (EC 6.2)
